Cell cycle > interphase > DNA replication > elongation > DNA-tracking platform > PCNA sliding clamp loader complex > RFC5 component
Chondrus crispus, MapMan bin assignment (Mercator4 X4, Ensembl Plants 39)

Identifier: 13.2.2.3.4.2.5
Parent bin: Cell cycle > interphase > DNA replication > elongation > DNA-tracking platform > PCNA sliding clamp loader complex

Genes assigned to this bin (1):
- CHC_T00005398001 (hypothetical protein)
